Tetrahydrofolate interconversion in Mycobacterium florentinum

Class: One-carbon metabolism. Proteins placed by automatic annotation (unreviewed entries).

Member: glycine hydroxymethyltransferase (EC 2.1.2.1). Genes: glyA (AWC05_16270, A0A1X1UFD0)
  (6R)-5,10-methylene-5,6,7,8-tetrahydrofolate + glycine + H2O = (6S)-5,6,7,8-tetrahydrofolate + L-serine [RHEA:15481]
Member: methylenetetrahydrofolate dehydrogenase (NADP(+)) (EC 1.5.1.5); methenyltetrahydrofolate cyclohydrolase (EC 3.5.4.9). Genes: folD (AWC05_09585, A0A1X1UI05)
  (6R)-5,10-methylene-5,6,7,8-tetrahydrofolate + NADP(+) = (6R)-5,10-methenyltetrahydrofolate + NADPH [RHEA:22812]
  (6R)-5,10-methenyltetrahydrofolate + H2O = (6R)-10-formyltetrahydrofolate + H(+) [RHEA:23700]
